Organism: Leersia perrieri
Source: PlantRegMap
Method: promoter motif matches that lie in conserved elements or pass the FunTFBS conservation filter

Targets with a functional binding site (FunTFBS) (22):
LPERR02G29690, LPERR05G17130, LPERR04G01470, LPERR09G16360, LPERR12G05660, LPERR09G10780, LPERR01G18930, LPERR11G03170, LPERR10G13660, LPERR03G03590, LPERR07G01510, LPERR01G31710, LPERR02G16670, LPERR12G05340, LPERR04G21080, LPERR03G02330, LPERR01G33650, LPERR01G09930, LPERR10G07930, LPERR01G16250, LPERR03G25520, LPERR07G15930

Targets with a motif in a conserved element (41):
LPERR01G27210, LPERR01G34040, LPERR01G34050, LPERR01G34830, LPERR02G01040, LPERR02G01090, LPERR02G12940, LPERR02G15100, LPERR02G22000, LPERR02G25540, LPERR02G25550, LPERR02G26730, LPERR03G00440, LPERR03G05950, LPERR03G28250, LPERR03G29150, LPERR03G31720, LPERR04G13790, LPERR04G14420, LPERR04G16160, LPERR04G19330, LPERR05G11750, LPERR05G23420, LPERR06G09930, LPERR06G15730,
LPERR06G23290, LPERR06G23300, LPERR07G00360, LPERR07G00860, LPERR07G14770, LPERR07G23540, LPERR08G03110, LPERR09G07340, LPERR09G09100, LPERR09G10440, LPERR09G14000, LPERR11G01590, LPERR12G00520, LPERR12G13640, LPERR12G16800, LPERR12G17070

Regulon: LPERR09G04330 targets
